One subsystem of EMBL GEMs Chryseobacterium angstadtii KM, a genome-scale metabolic model of Chryseobacterium angstadtii KM: 4 reactions and 2 genes.
The model file names no subsystems; reactions are grouped by the subsystem or pathway that their identifiers have in BiGG, VMH, KEGG or MetaCyc, so a group may be only a fragment of its pathway.

1. 3-hydroxyacyl-CoA dehydratase (3-hydroxyisobutyryl-CoA) (mitochondria), EC 4.2.1.17
   H2O + 2-Methylprop-2-enoyl-CoA -> (S)-3-Hydroxyisobutyryl-CoA  (cytosol)

2. 2 Methylprop 2 enoyl CoA  2 Methylbut 2 enoyl CoA, EC 4.2.1.17
   H2O + Trans-2-Methylbut-2-enoyl-CoA <-> (S)-3-Hydroxy-2-methylbutyryl-CoA  (cytosol)

3. 3 hydroxyacyl CoA dehydrogenase  2 Methylacetoacetyl CoA, EC 1.1.1.35
   NAD+ + (S)-3-Hydroxy-2-methylbutyryl-CoA <-> H+ + NADH + 2-Methyl-3-acetoacetyl-CoA  (cytosol)
   Genes: WP_048507699.1

4. 2-Methylacetyl-CoA thiolase, EC 2.3.1.9
   CoA + 2-Methyl-3-acetoacetyl-CoA -> Acetyl-CoA + Propanoyl-CoA  (cytosol)
   Genes: WP_048507697.1

Genes: WP_048507699.1, WP_048507697.1

Subsystem: Valine, leucine and isoleucine degradation